XMP biosynthesis via de novo pathway in Edaphochlamys debaryana

Class: Purine metabolism. Proteins placed by automatic annotation (unreviewed entries).

Sub-pathway: XMP from IMP
Step 1 of 1: IMP dehydrogenase (EC 1.1.1.205). Genes: HYH03_010570 (A0A836BVX4)
  IMP + NAD(+) + H2O = XMP + NADH + H(+) [RHEA:11708]
